Galactose metabolism in Mus spicilegus

Class: Carbohydrate metabolism. Proteins placed by automatic annotation (unreviewed entries).

Member: aldose 1-epimerase (EC 5.1.3.3). Genes: ENSMSIG00000007606.1 (A0A8C6GM22)
  alpha-D-glucose = beta-D-glucose [RHEA:10264]
  alpha-D-galactose = beta-D-galactose [RHEA:28675]
Member: UDP-glucose--hexose-1-phosphate uridylyltransferase (EC 2.7.7.12). Genes: ENSMSIG00000005416.1 (A0A8C6GGR5)
  alpha-D-galactose 1-phosphate + UDP-alpha-D-glucose = alpha-D-glucose 1-phosphate + UDP-alpha-D-galactose [RHEA:13989]
Member: UDP-glucose 4-epimerase (EC 5.1.3.2); UDP-N-acetylglucosamine 4-epimerase (EC 5.1.3.7). Genes: ENSMSIG00000004402.1 (A0A8C6GEY4)
  UDP-alpha-D-glucose = UDP-alpha-D-galactose [RHEA:22168]
  UDP-N-acetyl-alpha-D-glucosamine = UDP-N-acetyl-alpha-D-galactosamine [RHEA:20517]
